Organism: Dehalococcoides mccartyi 195. Proteins placed by automatic annotation (unreviewed entries).

Sub-pathway: N(2)-acetyl-L-ornithine from L-glutamate
Step 4 of 4: acetylornithine transaminase (EC 2.6.1.11). Genes: argD (DET1258, Q3Z729)
  N(2)-acetyl-L-ornithine + 2-oxoglutarate = N-acetyl-L-glutamate 5-semialdehyde + L-glutamate [RHEA:18049]

Sub-pathway: carbamoyl phosphate from bicarbonate
Step 1 of 1: carbamoyl-phosphate synthase (glutamine-hydrolyzing) (EC 6.3.5.5). Genes: carA (DET1201, Q3Z785)
  hydrogencarbonate + L-glutamine + 2 ATP + H2O = carbamoyl phosphate + L-glutamate + 2 ADP + phosphate + 2 H(+) [RHEA:18633]
  L-glutamine + H2O = L-glutamate + NH4(+) [RHEA:15889]
Step 1 of 1: carbamoyl-phosphate synthase (glutamine-hydrolyzing) (EC 6.3.5.5); carbamoyl-phosphate synthase (ammonia) (EC 6.3.4.16). Genes: carB (DET1202, Q3Z784)
  hydrogencarbonate + L-glutamine + 2 ATP + H2O = carbamoyl phosphate + L-glutamate + 2 ADP + phosphate + 2 H(+) [RHEA:18633]
  hydrogencarbonate + NH4(+) + 2 ATP = carbamoyl phosphate + 2 ADP + phosphate + 2 H(+) [RHEA:18029]

Sub-pathway: L-arginine from L-ornithine and carbamoyl phosphate
Step 1 of 3: ornithine carbamoyltransferase (EC 2.1.3.3). Genes: argF (DET1394, Q3Z6P6)
  carbamoyl phosphate + L-ornithine = L-citrulline + phosphate + H(+) [RHEA:19513]

Pathway: L-arginine biosynthesis (amino-acid biosynthesis) in Dehalococcoides mccartyi 195.
